2-deoxy-D-ribose 1-phosphate degradation in Meleagris gallopavo

Class: Carbohydrate degradation. Proteins placed by automatic annotation (unreviewed entries).

Sub-pathway: D-glyceraldehyde 3-phosphate and acetaldehyde from 2-deoxy-alpha-D-ribose 1-phosphate
Step 2 of 2: deoxyribose-phosphate aldolase (EC 4.1.2.4). Genes: DERA (G1NLF0)
  2-deoxy-D-ribose 5-phosphate = D-glyceraldehyde 3-phosphate + acetaldehyde [RHEA:12821]
